A KEGG organism pathway
Organism: Vanderwaltozyma polyspora (Eukaryotes > Fungi > Ascomycetes > Saccharomycetes)
Projected from a reference pathway through KEGG orthologs, so not all of it need apply to this organism.

Reaction sequence 1 (genes listed for only part of it)
1. L-Methionine => S-Adenosyl-L-methionine. Orthophosphate + Diphosphate + S-Adenosyl-L-methionine <=> ATP + L-Methionine + H2O (R00177, EC 2.5.1.6). Catalysed by S-adenosylmethionine synthetase: Kpol_2000p86.
2. S-Adenosyl-L-methionine => S-Adenosylmethioninamine. S-Adenosyl-L-methionine + H+ <=> S-Adenosylmethioninamine + CO2 (R00178, EC 4.1.1.50). Catalysed by S-adenosylmethionine decarboxylase: Kpol_543p74.
3. S-Adenosylmethioninamine => 5'-Methylthioadenosine. S-Adenosylmethioninamine + Putrescine <=> 5'-Methylthioadenosine + Spermidine (R01920, EC 2.5.1.16). Catalysed by spermidine synthase: Kpol_1065p17.
4. 5'-Methylthioadenosine => 5-Methylthio-D-ribose. Reaction R01401. No gene is listed for this step.
5. 5-Methylthio-D-ribose => S-Methyl-5-thio-D-ribose 1-phosphate. Reaction R04143. No gene is listed for this step.
  Alternative to steps 4-5: 5'-Methylthioadenosine => S-Methyl-5-thio-D-ribose 1-phosphate. 5'-Methylthioadenosine + Orthophosphate <=> Adenine + S-Methyl-5-thio-D-ribose 1-phosphate (R01402, EC 2.4.2.28). Catalysed by 5'-methylthioadenosine phosphorylase: Kpol_2002p102.
6. S-Methyl-5-thio-D-ribose 1-phosphate <=> S-Methyl-5-thio-D-ribulose 1-phosphate (R04420, EC 5.3.1.23). Catalysed by methylthioribose-1-phosphate isomerase: Kpol_359p2.
7. S-Methyl-5-thio-D-ribulose 1-phosphate => 2,3-Diketo-5-methylthiopentyl-1-phosphate. S-Methyl-5-thio-D-ribulose 1-phosphate <=> 2,3-Diketo-5-methylthiopentyl-1-phosphate + H2O (R07392, EC 4.2.1.109). Catalysed by methylthioribulose-1-phosphate dehydratase: Kpol_1050p40.
8. 2,3-Diketo-5-methylthiopentyl-1-phosphate => 2-Hydroxy-3-keto-5-methylthiopentenyl-1-phosphate. Reaction R07393. No gene is listed for this step.
9. 2-Hydroxy-3-keto-5-methylthiopentenyl-1-phosphate => 1,2-Dihydroxy-5-(methylthio)pent-1-en-3-one. Reaction R07394. No gene is listed for this step.
  Alternative to steps 8-9: 2,3-Diketo-5-methylthiopentyl-1-phosphate => 1,2-Dihydroxy-5-(methylthio)pent-1-en-3-one. 2,3-Diketo-5-methylthiopentyl-1-phosphate + H2O <=> 1,2-Dihydroxy-5-(methylthio)pent-1-en-3-one + Orthophosphate (R07395, EC 3.1.3.77). Catalysed by enolase-phosphatase E1: Kpol_1059p21.
10. 1,2-Dihydroxy-5-(methylthio)pent-1-en-3-one => 4-Methylthio-2-oxobutanoic acid. 1,2-Dihydroxy-5-(methylthio)pent-1-en-3-one + Oxygen <=> 4-Methylthio-2-oxobutanoic acid + Formate (R07364, EC 1.13.11.54). Catalysed by 1,2-dihydroxy-3-keto-5-methylthiopentene dioxygenase: Kpol_370p2.
11. 4-Methylthio-2-oxobutanoic acid => L-Methionine. Reaction R07396 or R12507. No gene is listed for this step.

Reaction sequence 2
1. L-Serine + L-Homocysteine => L-Cystathionine. L-Serine + L-Homocysteine <=> L-Cystathionine + H2O (R01290, EC 4.2.1.22). Catalysed by cystathionine beta-synthase: Kpol_1026p13.
2. L-Cystathionine <=> L-Cysteine. L-Cystathionine + H2O <=> L-Cysteine + Ammonia + 2-Oxobutanoate (R01001, EC 4.4.1.1). Catalysed by cystathionine gamma-lyase: Kpol_1044p10.

Reaction sequence 3 (genes listed for only part of it)
1. L-Aspartate => 4-Phospho-L-aspartate. ATP + L-Aspartate <=> ADP + 4-Phospho-L-aspartate (R00480, EC 2.7.2.4). Catalysed by aspartate kinase: Kpol_1070p16.
2. 4-Phospho-L-aspartate => L-Aspartate 4-semialdehyde. L-Aspartate 4-semialdehyde + Orthophosphate + NADP+ <=> 4-Phospho-L-aspartate + NADPH + H+ (R02291, EC 1.2.1.11). Catalysed by aspartate-semialdehyde dehydrogenase: Kpol_152p2.
3. L-Aspartate 4-semialdehyde <=> L-Homoserine. L-Homoserine + NAD+ <=> L-Aspartate 4-semialdehyde + NADH + H+ (R01773, EC 1.1.1.3). Catalysed by homoserine dehydrogenase: Kpol_1024p2. Alternatively: L-Homoserine + NADP+ <=> L-Aspartate 4-semialdehyde + NADPH + H+ (R01775, EC 1.1.1.3). Catalysed by homoserine dehydrogenase: Kpol_1024p2.
4. L-Homoserine <=> O-Succinyl-L-homoserine. Succinyl-CoA + L-Homoserine <=> CoA + O-Succinyl-L-homoserine (R01777, EC 2.3.1.46). Catalysed by homoserine O-acetyltransferase/O-succinyltransferase: Kpol_2000p78.
5. O-Succinyl-L-homoserine => L-Cystathionine. O-Succinyl-L-homoserine + L-Cysteine <=> L-Cystathionine + Succinate (R03260, EC 2.5.1.48). Catalysed by cystathionine gamma-synthase: Kpol_1028p80.
6. From the product of step 3: L-Homoserine => O-Phospho-L-homoserine. ATP + L-Homoserine <=> ADP + O-Phospho-L-homoserine (R01771, EC 2.7.1.39). Catalysed by homoserine kinase: Kpol_1032p96.
7. O-Phospho-L-homoserine => L-Cystathionine. Reaction R13363. No gene is listed for this step.
8. L-Cystathionine => L-Homocysteine. Reaction R01286. No gene is listed for this step.
9. L-Homocysteine => L-Methionine. 5-Methyltetrahydropteroyltri-L-glutamate + L-Homocysteine <=> Tetrahydropteroyltri-L-glutamate + L-Methionine (R04405, EC 2.1.1.14). Catalysed by 5-methyltetrahydropteroyltriglutamate--homocysteine methyltransferase: Kpol_1030p36.

Further reactions
  S-Adenosyl-L-homocysteine => L-Homocysteine. S-Adenosyl-L-homocysteine + H2O <=> Adenosine + L-Homocysteine (R00192, EC 3.13.2.1). Catalysed by adenosylhomocysteinase: Kpol_460p5.
  O-Acetyl-L-serine + Hydrogen sulfide => L-Cysteine. O-Acetyl-L-serine + Hydrogen sulfide <=> L-Cysteine + Acetate (R00897, EC 2.5.1.47). Catalysed by cysteine synthase: Kpol_1025p27; O-acetylhomoserine/O-acetylserine sulfhydrylase: Kpol_1041p44.
  S-Adenosylmethioninamine => 5'-Methylthioadenosine. S-Adenosylmethioninamine + Spermidine <=> 5'-Methylthioadenosine + Spermine (R02869, EC 2.5.1.22). Catalysed by spermine synthase: Kpol_397p12.
  1,2-Dihydroxy-5-(methylthio)pent-1-en-3-one => 3-(Methylthio)propanoate. 1,2-Dihydroxy-5-(methylthio)pent-1-en-3-one + Oxygen <=> 3-(Methylthio)propanoate + Formate + CO (R07363, EC 1.13.11.53). Catalysed by 1,2-dihydroxy-3-keto-5-methylthiopentene dioxygenase: Kpol_370p2.
  L-Homocysteine => L-Methionine. S-Methyl-L-methionine + L-Homocysteine <=> 2 L-Methionine (R11063, EC 2.1.1.10). Catalysed by homocysteine S-methyltransferase: Kpol_1068p7.
  L-Homoserine => O-Acetyl-L-homoserine. Acetyl-CoA + L-Homoserine <=> CoA + O-Acetyl-L-homoserine (R01776, EC 2.3.1.31). Catalysed by homoserine O-acetyltransferase/O-succinyltransferase: Kpol_2000p78.
  O-Acetyl-L-homoserine => L-Homocysteine. O-Acetyl-L-homoserine + Thiosulfate + Thioredoxin + H+ <=> L-Homocysteine + Sulfite + Thioredoxin disulfide + Acetate (R02026). Catalysed by cystathionine gamma-synthase: Kpol_1028p80.
  O-Acetyl-L-homoserine => L-Cystathionine. O-Acetyl-L-homoserine + L-Cysteine <=> L-Cystathionine + Acetate (R03217, EC 2.5.1.48). Catalysed by cystathionine gamma-synthase: Kpol_1028p80.
  O-Succinyl-L-homoserine => 2-Oxobutanoate. O-Succinyl-L-homoserine + H2O <=> 2-Oxobutanoate + Succinate + Ammonia (R00999, EC 2.5.1.48). Catalysed by cystathionine gamma-synthase: Kpol_1028p80.
  2-Oxobutanoate <=> (S)-2-Aminobutanoate. (S)-2-Aminobutanoate + 2-Oxoglutarate <=> 2-Oxobutanoate + L-Glutamate (R10991, EC 2.6.1.42). Catalysed by branched-chain amino acid aminotransferase: Kpol_1000p11, Kpol_265p4.
  (S)-2-Aminobutanoate => gamma-L-Glutamyl-L-2-aminobutyrate. ATP + L-Glutamate + (S)-2-Aminobutanoate <=> ADP + Orthophosphate + gamma-L-Glutamyl-L-2-aminobutyrate (R10993, EC 6.3.2.2). Catalysed by glutamate---cysteine ligase catalytic subunit: Kpol_463p12.
  gamma-L-Glutamyl-L-2-aminobutyrate => Ophthalmate. ATP + gamma-L-Glutamyl-L-2-aminobutyrate + Glycine <=> ADP + Orthophosphate + Ophthalmate (R10994, EC 6.3.2.3). Catalysed by glutathione synthase: Kpol_1040p18.
  O-Succinyl-L-homoserine => L-Homocysteine. O-Succinyl-L-homoserine + Hydrogen sulfide <=> L-Homocysteine + Succinate (R01288, EC 2.5.1.48). Catalysed by cystathionine gamma-synthase: Kpol_1028p80.
  L-Cysteine <=> Pyruvate. L-Cysteine + H2O <=> Hydrogen sulfide + Pyruvate + Ammonia (R00782, EC 4.4.1.1). Catalysed by cystathionine gamma-lyase: Kpol_1044p10.
  3-Sulfino-L-alanine => 3-Sulfinylpyruvate. 3-Sulfino-L-alanine + 2-Oxoglutarate <=> 3-Sulfinylpyruvate + L-Glutamate (R02619, EC 2.6.1.1). Catalysed by aspartate aminotransferase, cytoplasmic: Kpol_1025p18.
  Mercaptopyruvate => Pyruvate. Mercaptopyruvate + Thioredoxin <=> Hydrogen sulfide + Pyruvate + Thioredoxin disulfide (R03105, EC 2.8.1.2). Catalysed by thiosulfate/3-mercaptopyruvate sulfurtransferase: Kpol_1013p15.
  L-Cysteine <=> Mercaptopyruvate. L-Cysteine + 2-Oxoglutarate <=> Mercaptopyruvate + Glutamate (R00896, EC 2.6.1.1). Catalysed by aspartate aminotransferase, cytoplasmic: Kpol_1025p18.
  L-Cysteate <=> 3-Sulfopyruvate. L-Cysteate + 2-Oxoglutarate <=> 3-Sulfopyruvate + L-Glutamate (R02433, EC 2.6.1.1). Catalysed by aspartate aminotransferase, cytoplasmic: Kpol_1025p18.
  L-Cystine => Thiocysteine. L-Cystine + H2O <=> Pyruvate + Ammonia + Thiocysteine (R02408, EC 4.4.1.1). Catalysed by cystathionine gamma-lyase: Kpol_1044p10.
  L-Serine => Dehydroalanine. L-Serine <=> Dehydroalanine + H2O (R00590, EC 4.3.1.17). Catalysed by L-serine/L-threonine ammonia-lyase: Kpol_2002p6.
  O-Phospho-L-serine <=> 3-Phosphonooxypyruvate. O-Phospho-L-serine + 2-Oxoglutarate <=> 3-Phosphonooxypyruvate + L-Glutamate (R04173, EC 2.6.1.52). Catalysed by phosphoserine aminotransferase: Kpol_543p23.
  3-Phosphonooxypyruvate <=> 3-Phospho-D-glycerate. 3-Phospho-D-glycerate + NAD+ <=> 3-Phosphonooxypyruvate + NADH + H+ (R01513, EC 1.1.1.95). Catalysed by D-3-phosphoglycerate dehydrogenase / 2-oxoglutarate reductase: Kpol_387p9, Kpol_411p5.
  O-Phospho-L-serine => L-Cysteine. O-Phospho-L-serine + Hydrogen sulfide <=> L-Cysteine + Orthophosphate (R07274, EC 2.5.1.47). Catalysed by cysteine synthase: Kpol_1025p27.
  L-Methionine S-oxide => L-Methionine. L-Methionine + Thioredoxin disulfide + H2O <=> L-Methionine S-oxide + Thioredoxin (R02025, EC 1.8.4.14). Catalysed by L-methionine (R)-S-oxide reductase: Kpol_1073p21.
  (2R)-3-Sulfolactate <=> 3-Sulfopyruvate. (2R)-3-Sulfolactate + NAD+ <=> 3-Sulfopyruvate + NADH + H+ (R07136, EC 1.1.1.37). Catalysed by malate dehydrogenase: Kpol_1020p28, Kpol_1041p28, Kpol_1073p7, Kpol_1076p4.

Other genes on the map
  Kpol_278p2: hypothetical protein [K00838; EC 2.6.1.57, 2.6.1.39, 2.6.1.27, 2.6.1.5]

Compounds on the reference map, across all species
S-Adenosyl-L-methionine; S-Adenosyl-L-homocysteine; Pyruvate; L-Alanine; L-Aspartate; Glutathione; Sulfate; L-Serine; L-Methionine; Sulfite; L-Cysteine; 2-Oxobutanoate; L-Homocysteine; 5'-Methylthioadenosine; 3-Phospho-D-glycerate; L-Homoserine; Hydrogen sulfide; Methanethiol; L-Aspartate 4-semialdehyde; L-Cystine; L-Cysteate; 3-Sulfino-L-alanine; D-Cysteine; Mercaptopyruvate; O-Acetyl-L-serine; O-Phospho-L-serine; O-Acetyl-L-homoserine; O-Phospho-L-homoserine; O-Succinyl-L-homoserine; S-Adenosylmethioninamine; 4-Methylthio-2-oxobutanoic acid; 1-Aminocyclopropane-1-carboxylate; L-Homocystine; Thiocysteine; Dehydroalanine; L-Cystathionine; (S)-2-Aminobutanoate; L-Methionine S-oxide; 4-Phospho-L-aspartate; 5-Methylthio-D-ribose; N-Formylmethionine; 3-Phosphonooxypyruvate; S-Inosyl-L-homocysteine; S-Ribosyl-L-homocysteine; S-Methyl-5-thio-D-ribose 1-phosphate; S-Methyl-5-thio-D-ribulose 1-phosphate; Nicotianamine; Aminoacyl-L-methionine; S-Glutathionyl-L-cysteine; 3-Sulfinylpyruvate; 3-Sulfopyruvate; 3-Mercaptolactate; S-Sulfo-L-cysteine; Ethylene; 3-(Methylthio)propanoate; Sulfur dioxide; 1-Deoxy-D-xylulose 5-phosphate; HSO3-; (S)-3-Sulfolactate; (2R)-3-Sulfolactate; 1,2-Dihydroxy-5-(methylthio)pent-1-en-3-one; 2,3-Diketo-5-methylthiopentyl-1-phosphate; 2-Hydroxy-3-keto-5-methylthiopentenyl-1-phosphate; N-Acyl-L-homoserine lactone; 5'-S-Methyl-5'-thioinosine; gamma-L-Glutamyl-L-2-aminobutyrate; Ophthalmate; S-Methyl-1-thio-D-xylulose 5-phosphate

The pathway described above: Cysteine and methionine metabolism - Vanderwaltozyma polyspora
KEGG pathway vpo00270
Class: Metabolism > Amino acid metabolism

Cysteine and methionine are sulfur-containing amino acids. Cysteine is synthesized from serine through different pathways in different organism groups. In bacteria and plants, cysteine is converted from serine (via acetylserine) by transfer of hydrogen sulfide. In animals, methionine-derived homocysteine is used as sulfur source and its condensation product with serine (cystathionine) is converted to cysteine. Cysteine is metabolized to pyruvate in multiple routes. Methionine is an essential amino acid, which animals cannot synthesize. In bacteria and plants, methionine is synthesized from aspartate. S-Adenosylmethionine (SAM), synthesized from methionine and ATP, is a methyl group donor in many important transfer reactions including DNA methylation for regulation of gene expression. SAM may also be used to regenerate methionine in the methionine salvage pathway.

Modules complete in this genome
  Methionine salvage pathway (M00034)
  Cysteine biosynthesis, homocysteine + serine => cysteine (M00338)

Related pathways
  Glycolysis / Gluconeogenesis; Alanine, aspartate and glutamate metabolism; Glycine, serine and threonine metabolism; Valine, leucine and isoleucine biosynthesis; Taurine and hypotaurine metabolism; Glutathione metabolism; Pyruvate metabolism; Propanoate metabolism; Pantothenate and CoA biosynthesis; Terpenoid backbone biosynthesis; Sulfur metabolism
